L-tryptophan biosynthesis in Halomonas nitroreducens

Class: Amino-acid biosynthesis. Proteins placed by automatic annotation (unreviewed entries).

Sub-pathway: L-tryptophan from chorismate
Step 1 of 5: anthranilate synthase (EC 4.1.3.27). Genes: trpE (EKG36_19555, A0A431UZ61)
  chorismate + L-glutamine = anthranilate + pyruvate + L-glutamate + H(+) [RHEA:21732]
Step 2 of 5: anthranilate phosphoribosyltransferase (EC 2.4.2.18). Genes: trpD (EKG36_19565, A0A3S0I500)
  N-(5-phospho-beta-D-ribosyl)anthranilate + diphosphate = 5-phospho-alpha-D-ribose 1-diphosphate + anthranilate [RHEA:11768]
Step 3 of 5: phosphoribosylanthranilate isomerase (EC 5.3.1.24). Genes: trpF (EKG36_07310, A0A431V7H7)
  N-(5-phospho-beta-D-ribosyl)anthranilate = 1-(2-carboxyphenylamino)-1-deoxy-D-ribulose 5-phosphate [RHEA:21540]
Step 4 of 5: indole-3-glycerol-phosphate synthase (EC 4.1.1.48). Genes: trpC (EKG36_19570, A0A3S0HQN7)
  1-(2-carboxyphenylamino)-1-deoxy-D-ribulose 5-phosphate + H(+) = (1S,2R)-1-C-(indol-3-yl)glycerol 3-phosphate + CO2 + H2O [RHEA:23476]
Step 5 of 5: tryptophan synthase (EC 4.2.1.20). Genes: trpA (EKG36_07320, A0A3S0I908), trpB (EKG36_11545, A0A3S0KQH6), trpB (EKG36_07315, A0A3S0R2S4)
  (1S,2R)-1-C-(indol-3-yl)glycerol 3-phosphate + L-serine = D-glyceraldehyde 3-phosphate + L-tryptophan + H2O [RHEA:10532]
